One subsystem of Path2Models BMID000000141346, a genome-scale metabolic model of Oryza sativa subsp. japonica: 22 reactions and 29 genes.
The model assigns no subsystems; reactions are grouped by the KEGG pathway of their KEGG reaction, so a group may be only a fragment of its pathway. Arrows are two-way because the pipeline did not curate directions.

1. 5,6-Dihydrouracil:NADP+ oxidoreductase, EC 1.3.1.1, 1.3.1.2
   H(+) + uracil + NADPH <-> NADP(+) + 5,6-dihydrouracil  (intracellular)
   Genes: LOC4330657

2. 5,6-Dihydrouracil amidohydrolase, EC 3.5.2.2
   H2O + 5,6-dihydrouracil <-> H(+) + N-carbamoyl-beta-alaninate  (intracellular)
   Genes: LOC4327558

3. N-Carbamoyl-beta-alanine amidohydrolase, EC 3.5.1.6
   2 H(+) + H2O + N-carbamoyl-beta-alaninate <-> CO(2) + beta-alanine zwitterion + NH4(+)  (intracellular)
   Genes: LOC4343249

4. (R)-Pantoate:beta-alanine ligase (AMP-forming), EC 6.3.2.1
   H(+) + diphosphate(3-) + AMP + (R)-pantothenate <-> beta-alanine zwitterion + ATP + (R)-pantoate  (intracellular)
   Genes: LOC4334806

5. L-aspartate 1-carboxy-lyase (beta-alanine-forming), EC 4.1.1.11, 4.1.1.15
   H(+) + L-aspartate(1-) <-> CO(2) + beta-alanine zwitterion  (intracellular)
   Genes: LOC4332184 or LOC4333932 or LOC4335973 or LOC4335977 or LOC4345787

6. Pantothenate amidohydrolase, EC 3.5.1.22
   H2O + (R)-pantothenate <-> beta-alanine zwitterion + (R)-pantoate  (intracellular)
   Genes: LOC4334806

7. pyruvate:pyruvate acetaldehydetransferase (decarboxylating), EC 2.2.1.6, 4.1.3.18
   H(+) + 2 pyruvate <-> CO(2) + 2-acetyllactate  (intracellular)
   Genes: LOC4329450 or LOC4329938

8. 2,3-Dihydroxy-3-methylbutanoate:NADP+ oxidoreductase (isomerizing), EC 1.1.1.86
   H(+) + 2-acetyllactate + NADPH <-> NADP(+) + 2,3-dihydroxy-3-methylbutanoate  (intracellular)
   Genes: LOC4325375 or LOC4339677

9. 2,3-Dihydroxy-3-methylbutanoate hydro-lyase, EC 4.2.1.9
   2,3-dihydroxy-3-methylbutanoate <-> H2O + 3-methyl-2-oxobutanoate  (intracellular)
   Genes: LOC4346318

10. L-Valine:2-oxoglutarate aminotransferase, EC 2.6.1.42, 2.6.1.6
   3-methyl-2-oxobutanoate + L-glutamate <-> L-valine zwitterion + 2-oxoglutarate  (intracellular)
   Genes: LOC4328992 or LOC4331322 or LOC4332151 or LOC4336645 or LOC4338203 or LOC4339583

11. 5,10-Methylenetetrahydrofolate:3-methyl-2-oxobutanoate hydroxymethyltransferase, EC 2.1.2.11
   (6R)-5,10-methylenetetrahydrofolate + H2O + 3-methyl-2-oxobutanoate <-> (6S)-5,6,7,8-tetrahydrofolate + 2-dehydropantoate  (intracellular)
   Genes: LOC4326739

12. N-[(R)-4'-Phosphopantothenoyl]-L-cysteine carboxy-lyase, EC 4.1.1.36
   H(+) + N-[(R)-4-phosphonatopantothenoyl]-L-cysteinate <-> CO(2) + D-pantetheine 4'-phosphate  (intracellular)
   Genes: LOC4340408

13. ATP:pantothenate 4'-phosphotransferase, EC 2.7.1.33, 2.7.1.34
   H(+) + D-pantetheine 4'-phosphate + ADP <-> pantetheine + ATP  (intracellular)
   Genes: LOC4347680

14. ATP:pantetheine-4'-phosphate adenylyltransferase, EC 2.7.7.3
   H(+) + ATP + D-pantetheine 4'-phosphate <-> diphosphate(3-) + 3'-dephospho-CoA(2-)  (intracellular)
   Genes: LOC4342557

15. ATP:dephospho-CoA 3'-phosphotransferase, EC 2.7.1.24
   H(+) + CoA + ADP <-> ATP + 3'-dephospho-CoA(2-)  (intracellular)
   Genes: LOC4326028

16. Dephospho-CoA nucleotidohydrolase, EC 3.6.1.9
   H2O + 3'-dephospho-CoA(2-) <-> 2 H(+) + AMP + D-pantetheine 4'-phosphate  (intracellular)
   Genes: LOC4342557

17. (R)-4'-Phosphopantothenate:L-cysteine ligase, EC 6.3.2.5
   H(+) + diphosphate(3-) + AMP + N-[(R)-4-phosphonatopantothenoyl]-L-cysteinate <-> ATP + (R)-4'-phosphopantothenate + L-cysteine zwitterion  (intracellular)
   Genes: LOC4329749

18. (R)-4'-Phosphopantothenate:L-cysteine ligase, EC 6.3.2.5
   (R)-4'-phosphopantothenate + L-cysteine zwitterion + CTP(3-) <-> H(+) + diphosphate(3-) + CMP + N-[(R)-4-phosphonatopantothenoyl]-L-cysteinate  (intracellular)
   Genes: LOC4329749

19. ATP:pantothenate 4'-phosphotransferase, EC 2.7.1.33
   H(+) + N-[(R)-4-phosphonatopantothenoyl]-L-cysteinate + ADP <-> ATP + N-[(R)-pantothenoyl]-L-cysteinate  (intracellular)
   Genes: LOC4347680

20. ATP:pantothenate 4'-phosphotransferase, EC 2.7.1.33
   H(+) + (R)-4'-phosphopantothenate + ADP <-> ATP + (R)-pantothenate  (intracellular)
   Genes: LOC4347680

21. 5,6-Dihydrouracil:NAD+ oxidoreductase, EC 1.3.1.1
   H(+) + NADH(2-) + uracil <-> 5,6-dihydrouracil + NAD(+)  (intracellular)
   Genes: LOC4330657

22. CoA:apo-[acyl-carrier-protein] pantetheinephosphotransferase, EC 2.7.8.-, 2.7.8.7
   CoA + apo-[acyl-carrier protein] <-> adenosine 3',5'-bisphosphate + holo-[acyl-carrier protein]  (intracellular)
   Genes: LOC4345046 or LOC4349713 or LOC4351429

Subsystem: Pantothenate and CoA biosynthesis